L-phenylalanine degradation III in Roseitalea porphyridii
Subsystem of Roseitalea-porphyridii (paromita98/RECONSTRUCTION-OF-GENOME-SCALE-METABOLIC-MODEL), a genome-scale metabolic model of Roseitalea porphyridii. It holds 24 reactions and 5 genes.

1. L-Tryptophan:2-oxoglutarate aminotransferase, EC 2.6.1.1, 2.6.1.57, 2.6.1.27
   2-Oxoglutarate + L-Tryptophan ⇌ L-Glutamate + Indolepyruvate  (cytosol)
   Genes: NZ_CP036532_1_2778055_2776880 or NZ_CP036532_1_3059299_3058163

2. L-Phenylalanine:2-oxoglutarate aminotransferase, EC 2.6.1.1, 2.6.1.57, 2.6.1.27
   2-Oxoglutarate + L-Phenylalanine ⇌ L-Glutamate + Phenylpyruvate  (cytosol)
   Genes: NZ_CP036532_1_2003136_2001997 or NZ_CP036532_1_2778055_2776880 or NZ_CP036532_1_3059299_3058163

3. 5-Hydroxy-L-tryptophan:2-oxoglutarate aminotransferase, EC 2.6.1.1, 2.6.1.57, 2.6.1.27
   2-Oxoglutarate + 5-Hydroxy-L-tryptophan ⇌ L-Glutamate + 5-Hydroxyindolepyruvate  (cytosol)
   Genes: NZ_CP036532_1_2778055_2776880 or NZ_CP036532_1_3059299_3058163

4. L-phenylalanine:pyruvate aminotransferase, EC 2.6.1.58
   Pyruvate + L-Phenylalanine ⇌ L-Alanine + Phenylpyruvate  (cytosol)

5. L-tyrosine:pyruvate aminotransferase, EC 2.6.1.58
   Pyruvate + L-Tyrosine ⇌ L-Alanine + p-hydroxyphenylpyruvate  (cytosol)

6. phenylpyruvate carboxy-lyase (phenylacetaldehyde-forming), EC 4.1.1.43
   H+ + Phenylpyruvate → CO2 + alpha-Tolualdehyde  (cytosol)

7. Phenylethylalcohol:NAD+ oxidoreductase, EC 1.1.1.1
   NAD + 2-phenylethanol ⇌ H+ + NADH + alpha-Tolualdehyde  (cytosol)
   Genes: NZ_CP036532_1_1157772_1158878

8. 3-(indol-3-yl)pyruvate carboxy-lyase [(2-indol-3-yl)acetaldehyde-forming], EC 4.1.1.43
   H+ + Indolepyruvate → CO2 + Indoleacetaldehyde  (cytosol)

9. Ethanol:NAD+ oxidoreductase, EC 1.1.1.1
   NAD + Ethanol ⇌ H+ + NADH + Acetaldehyde  (cytosol)
   Genes: NZ_CP036532_1_1157772_1158878

10. Glycerol:NAD+ oxidoreductase, EC 1.1.1.1
   NAD + Glycerol ⇌ H+ + NADH + D-Glyceraldehyde  (cytosol)
   Genes: NZ_CP036532_1_1157772_1158878

11. Retinol:NAD+ oxidoreductase, EC 1.1.1.105
   NAD + Retinol ⇌ H+ + NADH + Retinal  (cytosol)
   Genes: NZ_CP036532_1_1157772_1158878 or NZ_CP036532_1_3197642_3196818

12. Propane-1,3-diol:NAD+ 1-oxidoreductase, EC 1.1.1.1
   H+ + NADH + Propanal ⇌ NAD + Optal  (cytosol)
   Genes: NZ_CP036532_1_1157772_1158878

13. 4-Hydroxyphenylethanol:NAD+ oxidoreductase, EC 1.1.1.1
   NAD + Tyrosol ⇌ H+ + NADH + 4-Hydroxyphenylacetaldehyde  (cytosol)
   Genes: NZ_CP036532_1_1157772_1158878

14. rxn03282, EC 1.1.1.1
   NAD + 5beta-Cholestane-3alpha,7alpha,26-triol ⇌ H+ + NADH + 3alpha,7alpha-Dihydroxy-5beta-cholestan-26-al  (cytosol)
   Genes: NZ_CP036532_1_1157772_1158878

15. 3,4-Dihydroxyphenylethyleneglycol:NAD+ oxidoreductase, EC 1.1.1.1
   NAD + 3,4-Dihydroxyphenylethyleneglycol ⇌ H+ + NADH + 3,4-Dihydroxymandelaldehyde  (cytosol)
   Genes: NZ_CP036532_1_1157772_1158878

16. 3-Methylbutanol:NAD(P) oxidoreductase, EC 1.1.1.1
   NAD + Isoamyl alcohol ⇌ H+ + NADH + 3-Methylbutanal  (cytosol)
   Genes: NZ_CP036532_1_1157772_1158878

17. 1-hydroxymethylnaphthalene:NAD+ oxidoreductase, EC 1.1.1.1
   NAD + 1-Naphthalenemethanol ⇌ H+ + NADH + 1-Naphthaldehyde  (cytosol)
   Genes: NZ_CP036532_1_1157772_1158878

18. (2-naphthyl)methanol:NAD+ oxidoreductase, EC 1.1.1.1
   NAD + (2-Naphthyl)methanol ⇌ H+ + NADH + 2-Naphthaldehyde  (cytosol)
   Genes: NZ_CP036532_1_1157772_1158878

19. Trichloroethanol:NAD+ oxidoreductase, EC 1.1.1.1
   H+ + NADH + Chloral hydrate → H2O + NAD + Trichloroethanol  (cytosol)
   Genes: NZ_CP036532_1_1157772_1158878

20. alcophosphamide:NAD+ oxidoreductase, EC 1.1.1.1
   H+ + NADH + Aldophosphamide ⇌ NAD + Alcophosphamide  (cytosol)
   Genes: NZ_CP036532_1_1157772_1158878

21. 2-phenyl-1,3-propanediol monocarbamate:NAD+ oxidoreductase, EC 1.1.1.1
   NAD + 2-Phenyl-1,3-propanediol monocarbamate ⇌ H+ + NADH + 3-Carbamoyl-2-phenylpropionaldehyde  (cytosol)
   Genes: NZ_CP036532_1_1157772_1158878

22. 4-hydroxy-5-phenyltetrahydro-1,3-oxazin-2-one:NAD+ oxidoreductase, EC 1.1.1.1
   NAD + 4-Hydroxy-5-phenyltetrahydro-1,3-oxazin-2-one ⇌ H+ + NADH + 5-Phenyl-1,3-oxazinane-2,4-dione  (cytosol)
   Genes: NZ_CP036532_1_1157772_1158878

23. trans-3-Chloro-2-propene-1-ol:NAD+ oxidoreductase, EC 1.1.1.1
   NAD + trans-3-Chloro-2-propene-1-ol ⇌ H+ + NADH + 3-Chloroallyl aldehyde  (cytosol)
   Genes: NZ_CP036532_1_1157772_1158878

24. cis-3-Chloro-2-propene-1-ol:NAD+ oxidoreductase, EC 1.1.1.1
   NAD + cis-3-Chloro-2-propene-1-ol ⇌ H+ + NADH + cis-3-Chloroallyl aldehyde  (cytosol)
   Genes: NZ_CP036532_1_1157772_1158878

Genes: NZ_CP036532_1_2778055_2776880, NZ_CP036532_1_3059299_3058163, NZ_CP036532_1_2003136_2001997, NZ_CP036532_1_1157772_1158878, NZ_CP036532_1_3197642_3196818